Organism: Desulfolutivibrio sulfodismutans. Proteins placed by automatic annotation (unreviewed entries).

Member: acyl phosphate:glycerol-3-phosphate acyltransferase (EC 2.3.1.275). Genes: plsY (G3N56_16595, A0A7K3NQ79)
  an acyl phosphate + sn-glycerol 3-phosphate = a 1-acyl-sn-glycero-3-phosphate + phosphate [RHEA:34075]
Member: phosphate acyltransferase (EC 2.3.1.274). Genes: plsX (G3N56_03030, A0A7K3NHP1)
  a fatty acyl-[ACP] + phosphate = an acyl phosphate + holo-[ACP] [RHEA:42292]

Pathway: phospholipid metabolism (lipid metabolism) in Desulfolutivibrio sulfodismutans.
